EMBL GEMs Aureimonas phyllosphaerae L9 753 KACC 16231 DSM 25026: Galactose metabolism
Organism: Aureimonas phyllosphaerae L9 753 KACC 16231 DSM 25026
3 reactions.
The model file names no subsystems; reactions are grouped by the subsystem or pathway that their identifiers have in BiGG, VMH, KEGG or MetaCyc, so a group may be only a fragment of its pathway.

1. Galactose 1 phosphate uridylyltransferase (GALT), EC 2.7.7.64
   Alpha-D-Galactose 1-phosphate + H+ + UTP <=> Diphosphate + UDPgalactose  (cytosol)

2. Beta-glucuronidase (tryptophanyl) (GLCAASE3)
   H2O + Tryptophanyl-beta-D-glucuronide => D-Glucuronate + H+ + L-Tryptophan  (cytosol)

3. Glucuronosyltransferase (tryptophanyl) (GLCURT)
   L-Tryptophan + UDP-D-glucuronate <=> UDP + Tryptophanyl-beta-D-glucuronide  (cytosol)